Pentose phosphate pathway in Vibrio sinaloensis DSM 21326

Class: Carbohydrate degradation. Proteins placed by automatic annotation (unreviewed entries).

Sub-pathway: D-ribose 5-phosphate from D-ribulose 5-phosphate (non-oxidative stage)
Step 1 of 1: ribose-5-phosphate isomerase (EC 5.3.1.6). Genes: rpiA (VISI1226_03059, E8M259)
  aldehydo-D-ribose 5-phosphate = D-ribulose 5-phosphate [RHEA:14657]

Sub-pathway: D-glyceraldehyde 3-phosphate and beta-D-fructose 6-phosphate from D-ribose 5-phosphate and D-xylulose 5-phosphate (non-oxidative stage)
Step 2 of 3: transaldolase (EC 2.2.1.2). Genes: tal (VISI1226_01390, E8M5E4)
  D-sedoheptulose 7-phosphate + D-glyceraldehyde 3-phosphate = D-erythrose 4-phosphate + beta-D-fructose 6-phosphate [RHEA:17053]

Sub-pathway: D-ribulose 5-phosphate from D-glucose 6-phosphate (oxidative stage)
Step 1 of 3: glucose-6-phosphate dehydrogenase (NADP(+)) (EC 1.1.1.49); glucose-6-phosphate dehydrogenase [NAD(P)(+)] (EC 1.1.1.363). Genes: zwf (VISI1226_10757, E8MAX3)
  D-glucose 6-phosphate + NADP(+) = 6-phospho-D-glucono-1,5-lactone + NADPH + H(+) [RHEA:15841]
Step 2 of 3: 6-phosphogluconolactonase (EC 3.1.1.31). Genes: pgl (VISI1226_10752, E8MAX2)
  6-phospho-D-glucono-1,5-lactone + H2O = 6-phospho-D-gluconate + H(+) [RHEA:12556]
Step 3 of 3: phosphogluconate dehydrogenase (NADP(+)-dependent, decarboxylating) (EC 1.1.1.44). Genes: VISI1226_05134 (E8M1I1), VISI1226_10747 (E8MAX1)
  6-phospho-D-gluconate + NADP(+) = D-ribulose 5-phosphate + CO2 + NADPH [RHEA:10116]
